Organism: Methanosarcina vacuolata Z-761. Proteins placed by automatic annotation (unreviewed entries).

Member: 3-hexulose-6-phosphate synthase (EC 4.1.2.43); 5,6,7,8-tetrahydromethanopterin hydro-lyase (EC 4.2.1.147). Genes: fae-hps (MSVAZ_0074, A0A0E3Q217)
  D-ribulose 5-phosphate + formaldehyde = D-arabino-hex-3-ulose 6-phosphate [RHEA:25201]
  5,6,7,8-tetrahydromethanopterin + formaldehyde = 5,10-methylenetetrahydromethanopterin + H2O [RHEA:24678]

Pathway: D-ribose 5-phosphate biosynthesis (carbohydrate biosynthesis) in Methanosarcina vacuolata Z-761.
